# estExt_fgenesh1_pm.C_160127 targets

Organism: Coccomyxa subellipsoidea C-169
Source: PlantRegMap
Method: promoter scan with the factor's binding motif, no further support

Genes with the motif in their promoter (181):
estExt_fgenesh1_pg.C_100144, estExt_fgenesh1_pg.C_110030, estExt_fgenesh1_pg.C_120067, estExt_fgenesh1_pg.C_130080, estExt_fgenesh1_pg.C_130150, estExt_fgenesh1_pg.C_150150, estExt_fgenesh1_pg.C_160097, estExt_fgenesh1_pg.C_170151, estExt_fgenesh1_pg.C_20292, estExt_fgenesh1_pg.C_210087, estExt_fgenesh1_pg.C_270044, estExt_fgenesh1_pg.C_280005, estExt_fgenesh1_pg.C_60225, estExt_fgenesh1_pg.C_80143, estExt_fgenesh1_pg.C_80144, estExt_fgenesh1_pm.C_10024, estExt_fgenesh1_pm.C_10071, estExt_fgenesh1_pm.C_140134, estExt_fgenesh1_pm.C_190081, estExt_fgenesh1_pm.C_200053, estExt_fgenesh1_pm.C_200079, estExt_fgenesh1_pm.C_20023, estExt_fgenesh1_pm.C_20191, estExt_fgenesh1_pm.C_270002, estExt_fgenesh1_pm.C_30066,
estExt_fgenesh1_pm.C_30092, estExt_fgenesh1_pm.C_40011, estExt_fgenesh1_pm.C_40021, estExt_fgenesh1_pm.C_50177, estExt_fgenesh1_pm.C_50235, estExt_fgenesh1_pm.C_60228, estExt_fgenesh1_pm.C_70200, estExt_fgenesh1_pm.C_80070, estExt_fgenesh1_pm.C_90137, estExt_Genemark1.C_100246, estExt_Genemark1.C_10729, estExt_Genemark1.C_150219, estExt_Genemark1.C_160275, estExt_Genemark1.C_20419, estExt_Genemark1.C_20440, estExt_Genemark1.C_20637, estExt_Genemark1.C_210116, estExt_Genemark1.C_220081, estExt_Genemark1.C_240010, estExt_Genemark1.C_30334, estExt_Genemark1.C_40027, estExt_Genemark1.C_40351, estExt_Genemark1.C_40433, estExt_Genemark1.C_40506, estExt_Genemark1.C_50299,
estExt_Genemark1.C_50427, estExt_Genemark1.C_60321, estExt_Genemark1.C_60469, estExt_Genemark1.C_60470, estExt_Genemark1.C_70338, estExt_Genemark1.C_70364, estExt_Genemark1.C_70365, estExt_Genemark1.C_70446, estExt_Genemark1.C_80048, estExt_Genemark1.C_90004, estExt_Genemark1.C_90106, estExt_Genewise1.C_110324, estExt_Genewise1.C_80225, estExt_Genewise1Plus.C_10471, estExt_Genewise1Plus.C_120140, estExt_Genewise1Plus.C_130040, estExt_Genewise1Plus.C_130056, estExt_Genewise1Plus.C_160011, estExt_Genewise1Plus.C_160099, estExt_Genewise1Plus.C_190179, estExt_Genewise1Plus.C_200254, estExt_Genewise1Plus.C_20431, estExt_Genewise1Plus.C_60031, estExt_Genewise1Plus.C_60284, estExt_Genewise1Plus.C_70389,
e_gw1.10.206.1, e_gw1.10.56.1, e_gw1.13.153.1, e_gw1.15.196.1, e_gw1.16.362.1, e_gw1.17.190.1, e_gw1.19.263.1, e_gw1.2.390.1, e_gw1.2.769.1, e_gw1.21.72.1, e_gw1.21.95.1, e_gw1.22.103.1, e_gw1.22.54.1, e_gw1.24.98.1, e_gw1.27.43.1, e_gw1.31.3.1, e_gw1.4.127.1, e_gw1.4.599.1, e_gw1.4.782.1, e_gw1.41.3.1, e_gw1.6.60.1, e_gw1.6.62.1, e_gw1.8.390.1, fgenesh1_kg.15_#_28_#_5121_0_CBOZ9739.g1_CBOZ_CBPA, fgenesh1_kg.16_#_35_#_4140_1_CBOZ_CBPA,
fgenesh1_kg.16_#_4_#_3049_1_CBOZ_CBPA, fgenesh1_kg.23_#_10_#_3101_1_CBOZ_CBPA, fgenesh1_kg.23_#_18_#_2126_1_CBOZ_CBPA, fgenesh1_kg.24_#_25_#_1992_1_CBOZ_CBPA, fgenesh1_kg.24_#_31_#_210_1_CBOZ_CBPA, fgenesh1_kg.2_#_182_#_3814_2_CBOZ_CBPA, fgenesh1_kg.2_#_42_#_4921_0_CBOZ6483.g1_CBOZ_CBPA, fgenesh1_kg.3_#_94_#_3623_1_CBOZ_CBPA, fgenesh1_kg.4_#_148_#_1938_1_CBOZ_CBPA, fgenesh1_kg.8_#_20_#_2998_1_CBOZ_CBPA, fgenesh1_pg.12_#_134, fgenesh1_pg.13_#_25, fgenesh1_pg.15_#_42, fgenesh1_pg.15_#_93, fgenesh1_pg.19_#_100, fgenesh1_pg.1_#_309, fgenesh1_pg.1_#_443, fgenesh1_pg.24_#_15, fgenesh1_pg.28_#_17, fgenesh1_pg.28_#_22, fgenesh1_pg.28_#_6, fgenesh1_pg.2_#_134, fgenesh1_pg.2_#_157, fgenesh1_pg.2_#_162, fgenesh1_pg.5_#_205,
fgenesh1_pg.6_#_299, fgenesh1_pg.7_#_13, fgenesh1_pm.19_#_99, fgenesh1_pm.4_#_225, fgenesh1_pm.8_#_120, fgenesh1_pm.9_#_86, Genemark1.1137_g, Genemark1.156_g, Genemark1.1719_g, Genemark1.1760_g, Genemark1.1808_g, Genemark1.1983_g, Genemark1.2042_g, Genemark1.2307_g, Genemark1.2406_g, Genemark1.2422_g, Genemark1.2424_g, Genemark1.2425_g, Genemark1.2615_g, Genemark1.2852_g, Genemark1.2987_g, Genemark1.3171_g, Genemark1.3173_g, Genemark1.3278_g, Genemark1.3709_g,
Genemark1.3911_g, Genemark1.4093_g, Genemark1.4431_g, Genemark1.4890_g, Genemark1.4916_g, Genemark1.5061_g, Genemark1.5529_g, Genemark1.552_g, Genemark1.5776_g, Genemark1.5777_g, Genemark1.5808_g, Genemark1.5998_g, Genemark1.6595_g, Genemark1.6668_g, Genemark1.675_g, Genemark1.6777_g, Genemark1.6888_g, Genemark1.6955_g, Genemark1.7108_g, Genemark1.730_g, Genemark1.7809_g, Genemark1.7861_g, Genemark1.8019_g, Genemark1.8045_g, Genemark1.8345_g,
Genemark1.8409_g, Genemark1.8836_g, Genemark1.8882_g, gw1.16.69.1, gw1.3.540.1, gw1.4.806.1
